EMBL GEMs Rhizobium miluonense HAMBI 2971: Galactose metabolism
Organism: Rhizobium miluonense HAMBI 2971
3 reactions and 1 gene.
The model file names no subsystems; reactions are grouped by the subsystem or pathway that their identifiers have in BiGG, VMH, KEGG or MetaCyc, so a group may be only a fragment of its pathway.

reaction | equation | compartment | EC | gene rule | PMID
Galactose 1 phosphate uridylyltransferase | Alpha-D-Galactose 1-phosphate + H+ + UTP ⇌ Diphosphate + UDPgalactose | cytosol | 2.7.7.64 | - | -
Beta-glucuronidase (tryptophanyl) | H2O + Tryptophanyl-beta-D-glucuronide → D-Glucuronate + H+ + L-Tryptophan | cytosol | - | WP_092845412.1 | -
Glucuronosyltransferase (tryptophanyl) | L-Tryptophan + UDP-D-glucuronate ⇌ UDP + Tryptophanyl-beta-D-glucuronide | cytosol | - | - | -